Organism: Aurantiacibacter zhengii. Proteins placed by automatic annotation (unreviewed entries).

Sub-pathway: pyridoxine 5'-phosphate from D-erythrose 4-phosphate
Step 4 of 5: 4-hydroxythreonine-4-phosphate dehydrogenase (EC 1.1.1.262). Genes: pdxA (D2V07_04935, A0A418NUL0)
  4-(phosphooxy)-L-threonine + NAD(+) = 3-amino-2-oxopropyl phosphate + CO2 + NADH [RHEA:32275]
Step 5 of 5: pyridoxine 5'-phosphate synthase (EC 2.6.99.2). Genes: pdxJ (D2V07_03575, A0A418NXK3)
  3-amino-2-oxopropyl phosphate + 1-deoxy-D-xylulose 5-phosphate = pyridoxine 5'-phosphate + phosphate + 2 H2O + H(+) [RHEA:15265]

Pathway: pyridoxine 5'-phosphate biosynthesis (cofactor biosynthesis) in Aurantiacibacter zhengii.
